Lipopolysaccharide Biosynthesis / Recycling in Glaciecola punicea ACAM 611
Subsystem of EMBL GEMs Glaciecola punicea ACAM 611, a genome-scale metabolic model of Glaciecola punicea ACAM 611. It holds 20 reactions and 20 genes.
The model file names no subsystems; reactions are grouped by the subsystem or pathway that their identifiers have in BiGG, VMH, KEGG or MetaCyc, so a group may be only a fragment of its pathway.

1. KDO(2)-lipid IV A transport via ABC system (periplasm to extracellular)
   ATP [cytosol] + H2O [cytosol] + KDO(2)-lipid IV(A) [periplasm] => ADP [cytosol] + H+ [cytosol] + Phosphate [cytosol] + KDO(2)-lipid IV(A) [extracellular space]
   Genes: WP_006003020.1 and WP_006003022.1 and WP_006003066.1 and WP_006003067.1 and WP_081483882.1

2. 3-deoxy -D-manno-octulosonic -acid 8-phosphate synthase, EC 2.5.1.55
   D-Arabinose 5-phosphate + H2O + Phosphoenolpyruvate => 3-Deoxy-D-manno-octulosonate 8-phosphate + Phosphate  (cytosol)
   Genes: WP_006003248.1

3. 3-deoxy-manno-octulosonate-8-phosphatase, EC 3.1.3.45
   H2O + 3-Deoxy-D-manno-octulosonate 8-phosphate => 3-Deoxy-D-manno-2-octulosonate + Phosphate  (cytosol)
   Genes: WP_006003019.1

4. 3-deoxy-manno-octulosonate cytidylyltransferase, EC 2.7.7.38
   CTP + 3-Deoxy-D-manno-2-octulosonate => CMP-3-deoxy-D-manno-octulosonate + Diphosphate  (cytosol)
   Genes: WP_006004146.1

5. 3-deoxy-D-manno-octulosonic acid transferase, EC 2.4.99.12
   CMP-3-deoxy-D-manno-octulosonate + 2,3,2'3'-Tetrakis(beta-hydroxymyristoyl)-D-glucosaminyl-1,6-beta-D-glucosamine 1,4'-bisphosphate => CMP + H+ + KDO-lipid IV(A)  (cytosol)
   Genes: WP_006002168.1

6. 3-deoxy-D-manno-octulosonic acid transferase, EC 2.4.99.13
   CMP-3-deoxy-D-manno-octulosonate + KDO-lipid IV(A) => CMP + H+ + KDO(2)-lipid IV(A)  (cytosol)
   Genes: WP_006002168.1

7. Endotoxin Synthesis (lauroyl transferase), EC 2.3.1.241
   Dodecanoyl-ACP (n-C12:0ACP) + KDO(2)-lipid IV(A) => Acyl carrier protein + KDO(2)-lipid IV(A) with laurate  (cytosol)
   Genes: WP_006004628.1

8. UDP-N-acetylglucosamine acyltransferase, EC 2.3.1.129
   (R)-3-Hydroxytetradecanoyl-[acyl-carrier protein] + UDP-N-acetyl-D-glucosamine <=> Acyl carrier protein + UDP-3-O-(3-hydroxytetradecanoyl)-N-acetylglucosamine  (cytosol)
   Genes: WP_040520538.1 or (WP_006003857.1 and WP_040520538.1)

9. UDP-3-O-acetylglucosamine deacetylase, EC 3.5.1.108
   H2O + UDP-3-O-(3-hydroxytetradecanoyl)-N-acetylglucosamine => Acetate + UDP-3-O-(3-hydroxytetradecanoyl)-D-glucosamine  (cytosol)
   Genes: WP_006006505.1

10. UDP-3-O-(3-hydroxymyristoyl)glucosamine acyltransferase, EC 2.3.1.191
   (R)-3-Hydroxytetradecanoyl-[acyl-carrier protein] + UDP-3-O-(3-hydroxytetradecanoyl)-D-glucosamine => Acyl carrier protein + H+ + UDP-2,3-bis(3-hydroxytetradecanoyl)glucosamine  (cytosol)
   Genes: WP_006002506.1

11. Lipid A disaccaride synthase, EC 2.4.1.182
   2,3-Bis(3-hydroxytetradecanoyl)-beta-D-glucosaminyl 1-phosphate + UDP-2,3-bis(3-hydroxytetradecanoyl)glucosamine => H+ + Lipid A Disaccharide + UDP  (cytosol)
   Genes: WP_040520540.1

12. Tetraacyldisaccharide 4'kinase, EC 2.7.1.130
   ATP + Lipid A Disaccharide => ADP + H+ + 2,3,2'3'-Tetrakis(beta-hydroxymyristoyl)-D-glucosaminyl-1,6-beta-D-glucosamine 1,4'-bisphosphate  (cytosol)
   Genes: WP_006004148.1

13. UDP-sugar hydrolase, EC 3.6.1.54
   H2O + UDP-2,3-bis(3-hydroxytetradecanoyl)glucosamine => 2 H+ + 2,3-Bis(3-hydroxytetradecanoyl)-beta-D-glucosaminyl 1-phosphate + UMP  (cytosol)
   Genes: WP_006004197.1 or WP_006007764.1

14. Endotoxin Synthesis (myristoyl transferase), EC 2.3.1.243
   KDO(2)-lipid IV(A) with laurate + Myristoyl-ACP (n-C14:0ACP) => Acyl carrier protein + KDO(2)-lipid (A)  (cytosol)

15. Lipid A transport via ABC system (periplasm)
   ATP [cytosol] + H2O [cytosol] + KDO(2)-lipid (A) [cytosol] => ADP [cytosol] + H+ [cytosol] + Phosphate [cytosol] + KDO(2)-lipid (A) [periplasm]
   Genes: WP_006004149.1 or WP_006005155.1

16. Lipid A transport via ABC system (periplasm to extracellular)
   ATP [cytosol] + H2O [cytosol] + KDO(2)-lipid (A) [periplasm] => ADP [cytosol] + H+ [cytosol] + Phosphate [cytosol] + KDO(2)-lipid (A) [extracellular space]
   Genes: WP_006003020.1 and WP_006003022.1 and WP_006003066.1 and WP_006003067.1 and WP_081483882.1

17. Endotoxin Synthesis (palmitoleoyl ACP)
   Cis-hexadec-9-enoyl-[acyl-carrier protein] (n-C16:1) + KDO(2)-lipid IV(A) => Acyl carrier protein + KDO(2)-lipid IV(A) with palmitoleoyl  (cytosol)
   Genes: WP_006004628.1

18. Endotoxin Synthesis (myristoyl transferase)
   KDO(2)-lipid IV(A) with palmitoleoyl + Myristoyl-ACP (n-C14:0ACP) => Acyl carrier protein + Cold adapted KDO(2)-lipid (A)  (cytosol)

19. Lipid (cold) A transport via ABC system (periplasm)
   ATP [cytosol] + H2O [cytosol] + Cold adapted KDO(2)-lipid (A) [cytosol] => ADP [cytosol] + H+ [cytosol] + Phosphate [cytosol] + Cold adapted KDO(2)-lipid (A) [periplasm]
   Genes: WP_006004149.1

20. Cold lipid A transport via ABC system (periplasm to extracellular)
   ATP [cytosol] + H2O [cytosol] + Cold adapted KDO(2)-lipid (A) [periplasm] => ADP [cytosol] + H+ [cytosol] + Phosphate [cytosol] + Cold adapted KDO(2)-lipid (A) [extracellular space]
   Genes: WP_006003020.1 and WP_006003022.1 and WP_006003066.1 and WP_006003067.1 and WP_081483882.1

Genes: WP_006003020.1, WP_006003022.1, WP_006003066.1, WP_006003067.1, WP_081483882.1, WP_006004628.1, WP_006004146.1, WP_006003019.1, WP_006003248.1, WP_006004149.1, WP_006005155.1, WP_040520540.1, WP_006002168.1, WP_006004148.1, WP_006002506.1, WP_040520538.1, WP_006003857.1, WP_006006505.1, WP_006004197.1, WP_006007764.1